Basal transcription factors - Rhinolophus ferrumequinum (greater horseshoe bat)
KEGG pathway rfq03022
Organism: Rhinolophus ferrumequinum (greater horseshoe bat) (Eukaryotes > Animals > Mammals > Chiroptera)
Projected from a reference pathway through KEGG orthologs, so not all of it need apply to this organism.
Class: Genetic Information Processing > Transcription

## Genes
CDK7 (117024686): cyclin-dependent kinase 7 isoform X1 [K02202; EC 2.7.11.22, 2.7.11.23]
TBP (117019068): transcription initiation factor TFIID TATA-box-binding protein [K03120]
TBPL1 (117020190): transcription initiation factor TFIID TATA-box-binding protein [K03120]
TBPL2 (117023119): transcription initiation factor TFIID TATA-box-binding protein [K03120]
GTF2I (117025218): general transcription factor II-I isoform X1 [K03121]
GTF2A1 (117024175): transcription initiation factor TFIIA large subunit [K03122]
GTF2A1L (117033049): transcription initiation factor TFIIA large subunit [K03122]
GTF2A2 (117023077): transcription initiation factor TFIIA small subunit [K03123]
117032741: transcription initiation factor TFIIA small subunit [K03123]
GTF2B (117027766): transcription initiation factor TFIIB [K03124]
TAF1 (117022996): transcription initiation factor TFIID subunit 1 isoform X1 [K03125; EC 2.3.1.48, 2.7.11.1]
TAF12 (117027736): transcription initiation factor TFIID subunit 12 isoform X1 [K03126]
TAF13 (117014280): transcription initiation factor TFIID subunit 13 [K03127]
TAF2 (117034018): transcription initiation factor TFIID subunit 2 isoform X1 [K03128]
TAF4 (117015978): transcription initiation factor TFIID subunit 4 [K03129]
TAF4B (117038688): transcription initiation factor TFIID subunit 4B isoform X1 [K03129]
TAF5L (117018551): TAF5-like RNA polymerase II p300/CBP-associated factor-associated factor 65 kDa subunit 5L [K03130]
TAF5 (117036289): transcription initiation factor TFIID subunit 5 isoform X1 [K03130]
TAF6 (117025111): transcription initiation factor TFIID subunit 6 [K03131]
TAF6L (117030921): TAF6-like RNA polymerase II p300/CBP-associated factor-associated factor 65 kDa subunit 6L isoform X1 [K03131]
TAF7 (117016582): transcription initiation factor TFIID subunit 7 [K03132]
TAF7L (117026618): transcription initiation factor TFIID subunit 7-like [K03132]
TAF9B (117028047): transcription initiation factor TFIID subunit 9B isoform X1 [K03133]
TAF10 (117030582): transcription initiation factor TFIID subunit 10 [K03134]
TAF11 (117020371): transcription initiation factor TFIID subunit 11 [K03135]
GTF2E1 (117035779): transcription initiation factor TFIIE subunit alpha [K03136]
GTF2E2 (117021674): transcription initiation factor TFIIE subunit beta [K03137]
GTF2F1 (117038362): transcription initiation factor TFIIF subunit alpha [K03138]
GTF2F2 (117021710): transcription initiation factor TFIIF subunit beta [K03139; EC 5.6.2.-]
GTF2H1 (117030305): general transcription factor IIH subunit 1 [K03141]
GTF2H2 (117025290): general transcription factor IIH subunit 2 [K03142]
GTF2H3 (117017853): general transcription factor IIH subunit 3 isoform X1 [K03143]
GTF2H4 (117020235): general transcription factor IIH subunit 4 [K03144]
CCNH (117024550): cyclin-H isoform X1 [K06634]
MNAT1 (117023825): CDK-activating kinase assembly factor MAT1 [K10842]
ERCC3 (117020084): general transcription and DNA repair factor IIH helicase subunit XPB isoform X1 [K10843; EC 5.6.2.4]
ERCC2 (117035177): general transcription and DNA repair factor IIH helicase subunit XPD isoform X1 [K10844; EC 5.6.2.3]
GTF2H5 (117017569): general transcription factor IIH subunit 5 [K10845]
TAF9 (117024688): transcription initiation factor TFIID subunit 9 [K14535]
TAF8 (117020454): transcription initiation factor TFIID subunit 8 [K14649]
TAF3 (117019148): transcription initiation factor TFIID subunit 3 [K14650]
TAF15 (117013548): transcription initiation factor TFIID subunit 15 [K14651]
